Organism: Fusarium globosum. Proteins placed by automatic annotation (unreviewed entries).

Sub-pathway: 5-amino-1-(5-phospho-D-ribosyl)imidazole from N(2)-formyl-N(1)-(5-phospho-D-ribosyl)glycinamide
Step 1 of 2: phosphoribosylformylglycinamidine synthase (EC 6.3.5.3). Genes: FGLOB1_5585 (A0A8H5YCR3)
  N(2)-formyl-N(1)-(5-phospho-beta-D-ribosyl)glycinamide + L-glutamine + ATP + H2O = 2-formamido-N(1)-(5-O-phospho-beta-D-ribosyl)acetamidine + L-glutamate + ADP + phosphate + H(+) [RHEA:17129]
Step 2 of 2: phosphoribosylformylglycinamidine cyclo-ligase (EC 6.3.3.1). Genes: FGLOB1_13351 (A0A8H6CY94)
  2-formamido-N(1)-(5-O-phospho-beta-D-ribosyl)acetamidine + ATP = 5-amino-1-(5-phospho-beta-D-ribosyl)imidazole + ADP + phosphate + H(+) [RHEA:23032]
Step 2 of 2: phosphoribosylformylglycinamidine cyclo-ligase (EC 6.3.3.1); phosphoribosylamine--glycine ligase (EC 6.3.4.13). Genes: FGLOB1_5135 (A0A8H5YER5)
  2-formamido-N(1)-(5-O-phospho-beta-D-ribosyl)acetamidine + ATP = 5-amino-1-(5-phospho-beta-D-ribosyl)imidazole + ADP + phosphate + H(+) [RHEA:23032]
  5-phospho-beta-D-ribosylamine + glycine + ATP = N(1)-(5-phospho-beta-D-ribosyl)glycinamide + ADP + phosphate + H(+) [RHEA:17453]

Sub-pathway: 5-amino-1-(5-phospho-D-ribosyl)imidazole-4-carboxylate from 5-amino-1-(5-phospho-D-ribosyl)imidazole (carboxylase route)
Step 1 of 1: phosphoribosylaminoimidazole carboxylase (EC 4.1.1.21). Genes: FGLOB1_4073 (A0A8H6DFP5)
  5-amino-1-(5-phospho-D-ribosyl)imidazole-4-carboxylate + H(+) = 5-amino-1-(5-phospho-beta-D-ribosyl)imidazole + CO2 [RHEA:10792]

Sub-pathway: 5-amino-1-(5-phospho-D-ribosyl)imidazole-4-carboxamide from 5-amino-1-(5-phospho-D-ribosyl)imidazole-4-carboxylate
Step 2 of 2: adenylosuccinate lyase (EC 4.3.2.2). Genes: FGLOB1_12458 (A0A8H5XR09)
  N(6)-(1,2-dicarboxyethyl)-AMP = fumarate + AMP [RHEA:16853]
  (2S)-2-[5-amino-1-(5-phospho-beta-D-ribosyl)imidazole-4-carboxamido]succinate = 5-amino-1-(5-phospho-beta-D-ribosyl)imidazole-4-carboxamide + fumarate [RHEA:23920]

Sub-pathway: IMP from 5-formamido-1-(5-phospho-D-ribosyl)imidazole-4-carboxamide
Step 1 of 1: IMP cyclohydrolase (EC 3.5.4.10); phosphoribosylaminoimidazolecarboxamide formyltransferase (EC 2.1.2.3). Genes: FGLOB1_6478 (A0A8H5Y9C5)
  IMP + H2O = 5-formamido-1-(5-phospho-D-ribosyl)imidazole-4-carboxamide [RHEA:18445]
  (6R)-10-formyltetrahydrofolate + 5-amino-1-(5-phospho-beta-D-ribosyl)imidazole-4-carboxamide = 5-formamido-1-(5-phospho-D-ribosyl)imidazole-4-carboxamide + (6S)-5,6,7,8-tetrahydrofolate [RHEA:22192]

Sub-pathway: N(1)-(5-phospho-D-ribosyl)glycinamide from 5-phospho-alpha-D-ribose 1-diphosphate
Step 1 of 2: amidophosphoribosyltransferase (EC 2.4.2.14). Genes: FGLOB1_6532 (A0A8H6D8E8)
  5-phospho-beta-D-ribosylamine + L-glutamate + diphosphate = 5-phospho-alpha-D-ribose 1-diphosphate + L-glutamine + H2O [RHEA:14905]

Not placed at a step:
Other members. Genes: FGLOB1_5597 (A0A8H5YF77)

Pathway: IMP biosynthesis via de novo pathway (purine metabolism) in Fusarium globosum.
